Organism: Brassica napus
Source: MapMan bin assignment (PLAZA 5.0)

Genes assigned to this bin (4):
A02p03200, A03p07340, C02p07950, C03p08530

MapMan bin: Protein biosynthesis > ribosome biogenesis > small ribosomal subunit (SSU) > SSU processome > pre-40S ribosomal subunit nuclear assembly > MPP10 module > assembly factor (Imp3)
Identifier: 17.1.3.2.1.1.1
Parent bin: Protein biosynthesis > ribosome biogenesis > small ribosomal subunit (SSU) > SSU processome > pre-40S ribosomal subunit nuclear assembly > MPP10 module
